Pathway: Valine, leucine and isoleucine degradation - Salinicola sp. JS01
KEGG pathway sajs00280
Organism: Salinicola sp. JS01 (Prokaryotes > Bacteria > other Gammaproteobacteria > Salinicola)
Genes are placed on KEGG's reference pathway by orthology. The organism may not use every step.
Class: Metabolism > Amino acid metabolism

Leucine degradation, leucine => acetoacetate + acetyl-CoA (module M00036, complete in this genome)
1) L-Leucine <=> 4-Methyl-2-oxopentanoate. L-Leucine + 2-Oxoglutarate <=> 4-Methyl-2-oxopentanoate + L-Glutamate (R01090, EC 2.6.1.42). Catalysed by branched-chain amino acid aminotransferase: QO259_12770.
2) 4-Methyl-2-oxopentanoate + Enzyme N6-(lipoyl)lysine => [Dihydrolipoyllysine-residue (2-methylpropanoyl)transferase] S-(3-methylbutanoyl)dihydrolipoyllysine. 4-Methyl-2-oxopentanoate + Thiamin diphosphate <=> 3-Methyl-1-hydroxybutyl-ThPP + CO2 (R07601, EC 1.2.4.4). Catalysed by 2-oxoisovalerate dehydrogenase E1 component subunit alpha: QO259_18420; 2-oxoisovalerate dehydrogenase E1 component subunit beta: QO259_18415. Then: 3-Methyl-1-hydroxybutyl-ThPP + Enzyme N6-(lipoyl)lysine <=> [Dihydrolipoyllysine-residue (2-methylpropanoyl)transferase] S-(3-methylbutanoyl)dihydrolipoyllysine + Thiamin diphosphate (R07602, EC 1.2.4.4). Catalysed by 2-oxoisovalerate dehydrogenase E1 component subunit alpha: QO259_18420; 2-oxoisovalerate dehydrogenase E1 component subunit beta: QO259_18415.
3) [Dihydrolipoyllysine-residue (2-methylpropanoyl)transferase] S-(3-methylbutanoyl)dihydrolipoyllysine => 3-Methylbutanoyl-CoA + Enzyme N6-(dihydrolipoyl)lysine. 3-Methylbutanoyl-CoA + Enzyme N6-(dihydrolipoyl)lysine <=> CoA + [Dihydrolipoyllysine-residue (2-methylpropanoyl)transferase] S-(3-methylbutanoyl)dihydrolipoyllysine (R04097, EC 2.3.1.168). Catalysed by 2-oxoisovalerate dehydrogenase E2 component (dihydrolipoyl transacylase): QO259_18410.
4) Enzyme N6-(dihydrolipoyl)lysine => Enzyme N6-(lipoyl)lysine. Enzyme N6-(dihydrolipoyl)lysine + NAD+ <=> Enzyme N6-(lipoyl)lysine + NADH + H+ (R07618, EC 1.8.1.4). Catalysed by dihydrolipoyl dehydrogenase: lpdA (QO259_11605).
5) From the product of step 3: 3-Methylbutanoyl-CoA => 3-Methylcrotonyl-CoA. 3-Methylbutanoyl-CoA + FAD <=> 3-Methylcrotonyl-CoA + FADH2 (R04095, EC 1.3.8.4, 1.3.8.7). Catalysed by acyl-CoA dehydrogenase: QO259_05860; isovaleryl-CoA dehydrogenase: QO259_18495.
6) 3-Methylcrotonyl-CoA => 3-Methylglutaconyl-CoA. ATP + 3-Methylcrotonyl-CoA + HCO3- <=> ADP + Orthophosphate + 3-Methylglutaconyl-CoA (R04138, EC 6.4.1.4). Catalysed by 3-methylcrotonyl-CoA carboxylase alpha subunit: QO259_18510; 3-methylcrotonyl-CoA carboxylase beta subunit: QO259_18500.
7) 3-Methylglutaconyl-CoA <=> (S)-3-Hydroxy-3-methylglutaryl-CoA. (S)-3-Hydroxy-3-methylglutaryl-CoA <=> 3-Methylglutaconyl-CoA + H2O (R02085, EC 4.2.1.18). Catalysed by methylglutaconyl-CoA hydratase: QO259_18505.
8) (S)-3-Hydroxy-3-methylglutaryl-CoA => Acetoacetate. (S)-3-Hydroxy-3-methylglutaryl-CoA <=> Acetyl-CoA + Acetoacetate (R01360, EC 4.1.3.4). Catalysed by hydroxymethylglutaryl-CoA lyase: QO259_07850, QO259_18515.

Further reactions
* 3-Methyl-2-oxobutanoic acid + Thiamin diphosphate => 2-Methyl-1-hydroxypropyl-ThPP. 3-Methyl-2-oxobutanoic acid + Thiamin diphosphate <=> 2-Methyl-1-hydroxypropyl-ThPP + CO2 (R07599, EC 1.2.4.4). Catalysed by 2-oxoisovalerate dehydrogenase E1 component subunit alpha: QO259_18420; 2-oxoisovalerate dehydrogenase E1 component subunit beta: QO259_18415.
* 2-Methyl-1-hydroxypropyl-ThPP + Enzyme N6-(lipoyl)lysine <=> [Dihydrolipoyllysine-residue (2-methylpropanoyl)transferase] S-(2-methylpropanoyl)dihydrolipoyllysine + Thiamin diphosphate (R07600, EC 1.2.4.4). Catalysed by 2-oxoisovalerate dehydrogenase E1 component subunit alpha: QO259_18420; 2-oxoisovalerate dehydrogenase E1 component subunit beta: QO259_18415.
* (S)-3-Methyl-2-oxopentanoic acid + Thiamin diphosphate => 2-Methyl-1-hydroxybutyl-ThPP. (S)-3-Methyl-2-oxopentanoic acid + Thiamin diphosphate <=> 2-Methyl-1-hydroxybutyl-ThPP + CO2 (R07603, EC 1.2.4.4). Catalysed by 2-oxoisovalerate dehydrogenase E1 component subunit alpha: QO259_18420; 2-oxoisovalerate dehydrogenase E1 component subunit beta: QO259_18415.
* Enzyme N6-(lipoyl)lysine + 2-Methyl-1-hydroxybutyl-ThPP => [Dihydrolipoyllysine-residue (2-methylpropanoyl)transferase] S-(2-methylbutanoyl)dihydrolipoyllysine + Thiamin diphosphate. 2-Methyl-1-hydroxybutyl-ThPP + Enzyme N6-(lipoyl)lysine <=> [Dihydrolipoyllysine-residue (2-methylpropanoyl)transferase] S-(2-methylbutanoyl)dihydrolipoyllysine + Thiamin diphosphate (R07604, EC 1.2.4.4). Catalysed by 2-oxoisovalerate dehydrogenase E1 component subunit alpha: QO259_18420; 2-oxoisovalerate dehydrogenase E1 component subunit beta: QO259_18415.
* [Dihydrolipoyllysine-residue (2-methylpropanoyl)transferase] S-(2-methylbutanoyl)dihydrolipoyllysine => (S)-2-Methylbutanoyl-CoA + Enzyme N6-(dihydrolipoyl)lysine. (S)-2-Methylbutanoyl-CoA + Enzyme N6-(dihydrolipoyl)lysine <=> CoA + [Dihydrolipoyllysine-residue (2-methylpropanoyl)transferase] S-(2-methylbutanoyl)dihydrolipoyllysine (R03174, EC 2.3.1.168). Catalysed by 2-oxoisovalerate dehydrogenase E2 component (dihydrolipoyl transacylase): QO259_18410.
* (S)-2-Methylbutanoyl-CoA => 2-Methylbut-2-enoyl-CoA. (S)-2-Methylbutanoyl-CoA + Acceptor <=> 2-Methylbut-2-enoyl-CoA + Reduced acceptor (R03172, EC 1.3.8.7). Catalysed by acyl-CoA dehydrogenase: QO259_05860.
* 2-Methylacetoacetyl-CoA => Propanoyl-CoA + Acetyl-CoA. Propanoyl-CoA + Acetyl-CoA <=> CoA + 2-Methylacetoacetyl-CoA (R00927, EC 2.3.1.16). Catalysed by acetyl-CoA acyltransferase: fadA (QO259_06785).
* Acetyl-CoA <=> Acetoacetyl-CoA. 2 Acetyl-CoA <=> CoA + Acetoacetyl-CoA (R00238, EC 2.3.1.16, 2.3.1.9). Catalysed by acetyl-CoA C-acetyltransferase: QO259_01465, QO259_03210, QO259_18450; acetyl-CoA acyltransferase: fadA.
* [Dihydrolipoyllysine-residue (2-methylpropanoyl)transferase] S-(2-methylpropanoyl)dihydrolipoyllysine => 2-Methylpropanoyl-CoA + Enzyme N6-(dihydrolipoyl)lysine. 2-Methylpropanoyl-CoA + Enzyme N6-(dihydrolipoyl)lysine <=> CoA + [Dihydrolipoyllysine-residue (2-methylpropanoyl)transferase] S-(2-methylpropanoyl)dihydrolipoyllysine (R02662, EC 2.3.1.168). Catalysed by 2-oxoisovalerate dehydrogenase E2 component (dihydrolipoyl transacylase): QO259_18410.
* 2-Methylpropanoyl-CoA => 2-Methylprop-2-enoyl-CoA. 2-Methylpropanoyl-CoA + Acceptor <=> 2-Methylprop-2-enoyl-CoA + Reduced acceptor (R02661, EC 1.3.8.7). Catalysed by acyl-CoA dehydrogenase: QO259_05860.
* (S)-3-Hydroxyisobutyrate <=> (S)-Methylmalonate semialdehyde. (S)-3-Hydroxyisobutyrate + NAD+ <=> (S)-Methylmalonate semialdehyde + NADH + H+ (R05066, EC 1.1.1.31). Catalysed by 3-hydroxyisobutyrate dehydrogenase: QO259_11140, mmsB (QO259_19245).
* (S)-Methylmalonate semialdehyde => Methylmalonate. (S)-Methylmalonate semialdehyde + NAD+ + H2O <=> Methylmalonate + NADH + H+ (R03869, EC 1.2.1.3). Catalysed by aldehyde dehydrogenase (NAD+): QO259_11145.
* Methylmalonate => (R)-Methylmalonyl-CoA. Methylmalonate + CoA + ATP <=> (R)-Methylmalonyl-CoA + AMP + Diphosphate (R03383, EC 6.2.1.-). Catalysed by malonyl-CoA/methylmalonyl-CoA synthetase: QO259_12945.
* Acetoacetate <=> Acetoacetyl-CoA. Succinyl-CoA + Acetoacetate <=> Succinate + Acetoacetyl-CoA (R00410, EC 2.8.3.5). Catalysed by 3-oxoacid CoA-transferase subunit A: QO259_03220; 3-oxoacid CoA-transferase subunit B: QO259_03215.
* L-Valine <=> 3-Methyl-2-oxobutanoic acid. L-Valine + 2-Oxoglutarate <=> 3-Methyl-2-oxobutanoic acid + L-Glutamate (R01214, EC 2.6.1.42). Catalysed by branched-chain amino acid aminotransferase: QO259_12770.
* 2-Methyl-3-oxopropanoate => Propanoyl-CoA. 2-Methyl-3-oxopropanoate + CoA + NAD+ <=> Propanoyl-CoA + CO2 + NADH + H+ (R00922, EC 1.2.1.27). Catalysed by malonate-semialdehyde dehydrogenase (acetylating) / methylmalonate-semialdehyde dehydrogenase: QO259_13645, QO259_19240.
* L-Isoleucine <=> (S)-3-Methyl-2-oxopentanoic acid. L-Isoleucine + 2-Oxoglutarate <=> (S)-3-Methyl-2-oxopentanoic acid + L-Glutamate (R02199, EC 2.6.1.42). Catalysed by branched-chain amino acid aminotransferase: QO259_12770.

Modules complete in this genome
* Leucine degradation, leucine => acetoacetate + acetyl-CoA (M00036)
